Cell wall biosynthesis in Sneathia sanguinegens CCUG41628
Subsystem of AGORA2 Sneathia sanguinegens CCUG41628, a genome-scale metabolic model of Sneathia sanguinegens CCUG41628, version 2.01. It holds 19 reactions and 13 genes.

- Acetyl-CoA + D-Glucosamine 1-phosphate -> N-Acetyl-D-glucosamine 1-phosphate + CoA + H+ in the cytosol. glucosamine-1-phosphate N-acetyltransferase (EC 2.3.1.157), encoded by AWT65_RS00935 and AWT65_RS00935.
- Glycerol 3-phosphate + fa6coa,Iso-C16:0 CoA Isohexadecanoyl-CoA <-> 1-hexadecanoyl-sn-glycerol 3-phosphate + CoA in the cytosol. Hexadecanoyl(palmitoyl)-glycerol-3-phosphate O-acyltransferase, encoded by unknown gene and AWT65_RS03780.
- D-Glucosamine 1-phosphate <-> D-Glucosamine 6-phosphate in the cytosol. phosphoglucosamine mutase (EC 5.4.2.10), encoded by AWT65_RS05150.
- Glycerol 3-phosphate + Stearoyl-CoA (n-C18:0CoA) -> 1-octadecanoyl-sn-glycerol 3-phosphate + CoA in the cytosol. Stearoyl-glycerol-3-phosphate O-acyltransferase, encoded by unknown gene and AWT65_RS03780.
- Glycerol 3-phosphate + Tetradecanoyl-CoA (n-C14:0CoA) <-> 1-tetradecanoyl-sn-glycerol 3-phosphate + CoA in the cytosol. Tetradecanoyl-CoA(myristoyl)-glycerol-3-phosphate O-acyltransferase, encoded by AWT65_RS03780 and unknown gene.
- dTDP-4-dehydro-6-deoxy-alpha-D-glucose(2-) -> dTDP-4-dehydro-6-deoxy-L-mannose(2-) in the cytosol. DTDP-4-Dehydrorhamnose 3, 5-Epimerase (EC 5.1.3.13), no gene assigned.
- 45 UDP-N-acetyl-D-galactosamine(2-) + 45 UDP-D-glucuronate <-> 45 H+ + teichuronic acid (GlcA + GalNac, 45 repeating unit) + 45 UDP + 45 UMP in the cytosol. teichuronic acid n=45 unlinked GalNAc-GlcA repeated, encoded by unknown gene and AWT65_RS05615 and unknown genes.
- H+ + NADPH + UDP-N-acetyl-3-O-(1-carboxyvinyl)-D-glucosamine -> NADP+ + UDP-N-acetylmuramate in the cytosol. UDP-N-acetylenolpyruvoylglucosamine reductase (EC 1.1.1.158), encoded by AWT65_RS00310.
- L-alanine + ATP + UDP-N-acetylmuramate -> ADP + H+ + phosphate + UDP-N-acetylmuramoyl-L-alanine in the cytosol. UDP-N-acetylmuramoyl-L-alanine synthetase (EC 6.3.2.8), encoded by AWT65_RS00305.
- ATP + D-Glutamate + UDP-N-acetylmuramoyl-L-alanine -> ADP + H+ + phosphate + UDP-N-acetylmuramoyl-L-alanyl-D-glutamate in the cytosol. UDP-N-acetylmuramoyl-L-alanyl-D-glutamate synthetase (EC 6.3.2.9), encoded by AWT65_RS00290.
- meso-2,6-Diaminoheptanedioate + ATP + UDP-N-acetylmuramoyl-L-alanyl-D-glutamate -> ADP + H+ + phosphate + UDP-N-acetylmuramoyl-L-alanyl-D-gamma-glutamyl-meso-2,6-diaminopimelate in the cytosol. UDP-N-acetylmuramoyl-L-alanyl-D-glutamyl-meso-2,6-diaminopimelate synthetase (EC 6.3.2.13), encoded by AWT65_RS00735.
- D-Alanyl-D-alanine + ATP + UDP-N-acetylmuramoyl-L-alanyl-D-gamma-glutamyl-meso-2,6-diaminopimelate -> ADP + H+ + phosphate + UDP-N-acetylmuramoyl-L-alanyl-D-glutamyl-meso-2,6-diaminopimeloyl-D-alanyl-D-alanine in the cytosol. UDP-N-acetylmuramoyl-L-alanyl-D-glutamyl-meso-2,6-diaminopimeloyl-D-alanyl-D-alanine synthetase (EC 6.3.2.15), no gene assigned.
- Undecaprenyl phosphate + UDP-N-acetylmuramoyl-L-alanyl-D-glutamyl-meso-2,6-diaminopimeloyl-D-alanyl-D-alanine -> Undecaprenyl-diphospho-N-acetylmuramoyl-L-alanyl-D-glutamyl-meso-2,6-diaminopimeloyl-D-alanyl-D-alanine + UMP in the cytosol. phospho-N-acetylmuramoyl-pentapeptide-transferase (meso-2,6-diaminopimelate) (EC 2.7.8.13), encoded by AWT65_RS00285.
- UDP-N-acetyl-alpha-D-glucosamine(2-) + Undecaprenyl-diphospho-N-acetylmuramoyl-L-alanyl-D-glutamyl-meso-2,6-diaminopimeloyl-D-alanyl-D-alanine -> H+ + Undecaprenyl-diphospho-N-acetylmuramoyl-(N-acetylglucosamine)-L-ala-D-glu-meso-2,6-diaminopimeloyl-D-ala-D-ala + UDP in the cytosol. UDP-N-acetylglucosamine-N-acetylmuramyl-(pentapeptide)pyrophosphoryl-undecaprenol N-acetylglucosamine transferase (EC 2.4.1.227), encoded by AWT65_RS00300.
- Peptidoglycan polymer (n-1 subunits) + H+ + Undecaprenyl-diphospho-N-acetylmuramoyl-(N-acetylglucosamine)-L-ala-D-glu-meso-2,6-diaminopimeloyl-D-ala-D-ala -> Peptidoglycan polymer (n subunits) + CO2 + Undecaprenyl diphosphate in the cytosol. Peptidoglycan subunit synthesis, encoded by AWT65_RS04610.
- H2O + Undecaprenyl diphosphate -> H+ + phosphate + Undecaprenyl phosphate in the cytosol. undecaprenyl-diphosphatase (EC 3.6.1.27), encoded by AWT65_RS00265.
- UDP-N-acetylmuramoyl-L-alanyl-gamma-D-glutamyl-L-lysyl-D-alanyl-D-alanine + Undecaprenyl phosphate -> Undecaprenyl-diphospho-N-acetylmuramoyl-L-alanyl-gamma-D-glutamyl-L-lysyl-D-alanyl-D-alanine + UMP in the cytosol. phospho-N-acetylmuramoyl-pentapeptide-transferase (gamma-glutamate) (EC 2.7.8.13), encoded by AWT65_RS00285.
- Undecaprenyl-diphospho-N-acetylmuramoyl-L-alanyl-gamma-D-glutamyl-L-lysyl-D-alanyl-D-alanine + UDP-N-acetyl-alpha-D-glucosamine(2-) -> H+ + Undecaprenyl-diphospho-N-acetylmuramoyl-(N-acetylglucosamine)-L-alanyl-gamma-D-glutamyl-L-lysyl-D-alanyl-D-alanine + UDP in the cytosol. UDP-N-acetylglucosamine-N-acetylmuramyl-(pentapeptide)pyrophosphoryl-undecaprenol N-acetylglucosamine transferase (EC 2.4.1.227), encoded by AWT65_RS00300.
- Farnesyl diphosphate + 8 Isopentenyl diphosphate -> 8 Diphosphate + Undecaprenyl diphosphate in the cytosol. Undecaprenyl diphosphate synthase (EC 2.5.1.31), encoded by AWT65_RS01735.

Genes: AWT65_RS00935, AWT65_RS03780, AWT65_RS00285, AWT65_RS04610, AWT65_RS05150, AWT65_RS05615, AWT65_RS00735, AWT65_RS00300, AWT65_RS00290, AWT65_RS00305, AWT65_RS00310, AWT65_RS00265, AWT65_RS01735